Organism: Rhinopithecus bieti. Proteins placed by automatic annotation (unreviewed entries).

Sub-pathway: L-cysteine from L-homocysteine and L-serine
Step 1 of 2: cystathionine beta-synthase (EC 4.2.1.22). Genes: ENSRBIG00000027159.1 (A0A2K6K744)
  L-homocysteine + L-serine = L,L-cystathionine + H2O [RHEA:10112]
Step 2 of 2: cystathionine gamma-lyase (EC 4.4.1.1); homocysteine desulfhydrase (EC 4.4.1.2). Genes: ENSRBIG00000026417.1 (A0A2K6K4Y2)
  L,L-cystathionine + H2O = 2-oxobutanoate + L-cysteine + NH4(+) [RHEA:14005]
  L-homocysteine + H2O = 2-oxobutanoate + hydrogen sulfide + NH4(+) + H(+) [RHEA:14501]
  L-homoserine = 2-oxobutanoate + NH4(+) [RHEA:24923]
  L-cysteine + H2O = hydrogen sulfide + pyruvate + NH4(+) + H(+) [RHEA:24931]
  L-selenocystathionine + H2O = L-selenocysteine + 2-oxobutanoate + NH4(+) [RHEA:31151]
Step 2 of 2: cystathionine gamma-lyase (EC 4.4.1.1); homocysteine desulfhydrase (EC 4.4.1.2). Genes: ENSRBIG00000026417.1 (A0A2K6K4X0)
  L,L-cystathionine + H2O = 2-oxobutanoate + L-cysteine + NH4(+) [RHEA:14005]
  L-homoserine = 2-oxobutanoate + NH4(+) [RHEA:24923]
  L-homocysteine + H2O = 2-oxobutanoate + hydrogen sulfide + NH4(+) + H(+) [RHEA:14501]
  L-cysteine + H2O = hydrogen sulfide + pyruvate + NH4(+) + H(+) [RHEA:24931]
  L-selenocystathionine + H2O = L-selenocysteine + 2-oxobutanoate + NH4(+) [RHEA:31151]

Pathway: L-cysteine biosynthesis (amino-acid biosynthesis) in Rhinopithecus bieti.
